# Solute transport > carrier-mediated transport > MOP superfamily > MATE family

Organism: Oropetium thomaeum
Source: MapMan bin assignment (PLAZA 5.0)

Solute transport > carrier-mediated transport > MOP superfamily > MATE family > metabolite transporter (DTX) (42):
Ot_Chr10_g18250, Ot_Chr10_gn30232, Ot_Chr1_g04687, Ot_Chr1_g21150, Ot_Chr1_g24694, Ot_Chr1_g28379, Ot_Chr1_gn30765, Ot_Chr1_gn30766, Ot_Chr1_gn30871, Ot_Chr1_gn31179, Ot_Chr1_gn31180, Ot_Chr1_gn31181, Ot_Chr1_gn31182, Ot_Chr1_gn31547, Ot_Chr2_g05629, Ot_Chr2_g06628, Ot_Chr2_g16328, Ot_Chr2_g17641, Ot_Chr2_gn32366, Ot_Chr2_gn32367, Ot_Chr2_gn32786, Ot_Chr3_g11568, Ot_Chr3_gn34402, Ot_Chr4_g00323, Ot_Chr4_g00599,
Ot_Chr4_g23612, Ot_Chr4_g24872, Ot_Chr4_g27279, Ot_Chr4_gn34798, Ot_Chr4_gn34799, Ot_Chr4_gn35626, Ot_Chr5_gn36242, Ot_Chr6_g01429, Ot_Chr6_gn36689, Ot_Chr7_g13411, Ot_Chr7_g13468, Ot_Chr7_gn37776, Ot_Chr9_g14454, Ot_Chr9_g14541, Ot_Chr9_g20377, Ot_Un130_gn40077, Ot_Un57_gn41024

Solute transport > carrier-mediated transport > MOP superfamily > MATE family > metabolite transporter (EDS5) (1):
Ot_Chr1_g14203

Solute transport > carrier-mediated transport > MOP superfamily > MATE family > metal-citrate complex transporter (FRD) (3):
Ot_Chr2_gn32830, Ot_Chr3_g09038, Ot_Chr4_g00518

Identifier: 24.2.4.1
Parent bin: Solute transport > carrier-mediated transport > MOP superfamily
Child terms with annotated genes: Solute transport > carrier-mediated transport > MOP superfamily > MATE family > metabolite transporter (DTX) (42); Solute transport > carrier-mediated transport > MOP superfamily > MATE family > metabolite transporter (EDS5) (1); Solute transport > carrier-mediated transport > MOP superfamily > MATE family > metal-citrate complex transporter (FRD) (3)
